# TLR2
Organism: Homo sapiens
Modification: phosphorylation
Evidence: text mining, prediction, high-throughput screens or automatic expansion of pathway diagrams; not curated as such by hand; the effect may be indirect
Protein name: Toll-like receptor 2

Proteins and sites reported downstream:
1. ESR1: Ser118 [REACH, Sparser; PMID 24371584]
2. LRRK2: Ser910 [REACH; PMID 25703537]; Ser935 [REACH; PMID 25703537, 32508566]
3. PTK2: Tyr397 [REACH; PMID 21709741]
4. STAT1: Ser727 [REACH; PMID 16953975]